L-serine biosynthesis in Kushneria marisflavi

Class: Amino-acid biosynthesis. Proteins placed by automatic annotation (unreviewed entries).

Sub-pathway: L-serine from 3-phospho-D-glycerate
Step 1 of 3: phosphoglycerate dehydrogenase (EC 1.1.1.95); 2-oxoglutarate reductase (EC 1.1.1.399). Genes: B9H00_07840 (A0A240UPC8)
  (2R)-3-phosphoglycerate + NAD(+) = 3-phosphooxypyruvate + NADH + H(+) [RHEA:12641]
  (R)-2-hydroxyglutarate + NAD(+) = 2-oxoglutarate + NADH + H(+) [RHEA:49612]
Step 2 of 3: phosphoserine transaminase (EC 2.6.1.52). Genes: serC (B9H00_15580, A0A240UT32)
  O-phospho-L-serine + 2-oxoglutarate = 3-phosphooxypyruvate + L-glutamate [RHEA:14329]
  4-(phosphooxy)-L-threonine + 2-oxoglutarate = (R)-3-hydroxy-2-oxo-4-phosphooxybutanoate + L-glutamate [RHEA:16573]
Step 3 of 3: phosphoserine phosphatase (EC 3.1.3.3). Genes: B9H00_14035 (A0A240USN7)
  O-phospho-D-serine + H2O = D-serine + phosphate [RHEA:24873]
  O-phospho-L-serine + H2O = L-serine + phosphate [RHEA:21208]
